Phagosome - Talaromyces rugulosus
KEGG pathway trg04145
Organism: Talaromyces rugulosus (Eukaryotes > Fungi > Ascomycetes > Eurotiomycetes)
The steps and any description are KEGG's general ones. This genome's genes are matched to them by orthology.
Class: Cellular Processes > Transport and catabolism

Interactions and regulation (reference wiring, genes placed by orthology)
- Key: -> activation, -| inhibition, => induced expression, =| repressed expression, --- binding, -+- dissociation, ..> indirect effect, -/- lost interaction, ... state change.
- TRUGW13939_09917 [RAB5C]/TRUGW13939_03825 [RAB5C] --- TRUGW13939_10727 [PIK3C3]
- the complex of TRUGW13939_05642 [DYNC1H]/TRUGW13939_01128 [DYNC1I]/TRUGW13939_10711 [DYNC1LI] + TRUGW13939_05694 [RAB7A] --- TRUGW13939_07876 [TUBA]/TRUGW13939_02399 [TUBA]

Genes
- TRUGW13939_04196: uncharacterized protein [K08517]
- TRUGW13939_09917: uncharacterized protein [K07889]
- TRUGW13939_03825: uncharacterized protein [K07889]
- TRUGW13939_10727: uncharacterized protein [K00914; EC 2.7.1.137]
- TRUGW13939_05856: uncharacterized protein [K12182]
- TRUGW13939_08696: uncharacterized protein [K02147]
- TRUGW13939_03088: uncharacterized protein [K02148]
- TRUGW13939_05660: uncharacterized protein [K02149]
- TRUGW13939_04131: uncharacterized protein [K02150]
- TRUGW13939_07739: uncharacterized protein [K02151]
- TRUGW13939_02833: uncharacterized protein [K02154]
- TRUGW13939_04458: uncharacterized protein [K02146]
- TRUGW13939_03100: uncharacterized protein [K02144]
- TRUGW13939_10223: uncharacterized protein [K02155]
- TRUGW13939_05694: uncharacterized protein [K07897; EC 3.6.5.2]
- TRUGW13939_05642: uncharacterized protein [K10413]
- TRUGW13939_01128: uncharacterized protein [K10415]
- TRUGW13939_10711: uncharacterized protein [K10416]
- TRUGW13939_07876: uncharacterized protein [K07374]
- TRUGW13939_02399: uncharacterized protein [K07374]
- TRUGW13939_00853: uncharacterized protein [K00921; EC 2.7.1.150]
- TRUGW13939_03743: uncharacterized protein [K10089]
- TRUGW13939_08251: uncharacterized protein [K10956]
- TRUGW13939_00469: uncharacterized protein [K09481]
- TRUGW13939_11069: uncharacterized protein [K07342]
- TRUGW13939_02680: uncharacterized protein [K08054]
- TRUGW13939_11236: uncharacterized protein [K21421; EC 1.-.-.-]
- TRUGW13939_11182: uncharacterized protein [K04392]
